Respiration in Morganella morganii FDAARGOS 172
Subsystem of AGORA2 Morganella morganii FDAARGOS 172, a genome-scale metabolic model of Morganella morganii FDAARGOS 172, version 2.01. It holds 20 reactions and 15 genes.
Reactions are grouped by the subsystem they have in other AGORA2 strains.

1. ATP synthase (four protons for one ATP), periplasmatic (ATPS4pp)
   ADP [cytoplasm] + 4 H+ [periplasm] + phosphate [cytoplasm] => ATP [cytoplasm] + H2O [cytoplasm] + 3 H+ [cytoplasm]

2. cytochrome oxidase bd (ubiquinol-8: 2 protons), periplasmatic (CYTBDpp)
   2 H+ [cytoplasm] + 0.5 O2 [cytoplasm] + Ubiquinol-8 [cytoplasm] => H2O [cytoplasm] + 2 H+ [periplasm] + Ubiquinone-8 [cytoplasm]

3. formate dehydrogenase (quinone-8: 2 protons), periplasmatic (FDH2pp)
   Formate [cytoplasm] + 3 H+ [cytoplasm] + Ubiquinone-8 [cytoplasm] => CO2 [cytoplasm] + 2 H+ [periplasm] + Ubiquinol-8 [cytoplasm]

4. frdo (FRDO), EC 1.18.1.2
   Reduced ferredoxin + NADP+ => Oxidized ferredoxin + H+ + NADPH  (cytoplasm)
   Genes: Morganella_morganii_FDAARGOS_172__.RAST.CDS.3414

5. hydrogenase (ubiquinone-8: 2 protons), periplasmatic (HYD1pp)
   Hydrogen [cytoplasm] + 2 H+ [cytoplasm] + Ubiquinone-8 [cytoplasm] => 2 H+ [periplasm] + Ubiquinol-8 [cytoplasm]

6. NADH dehydrogenase (ubiquinone-8 ) (NADH5), EC 1.6.5.3
   H+ + NADH + Ubiquinone-8 => NAD+ + Ubiquinol-8  (cytoplasm)
   Genes: Morganella_morganii_FDAARGOS_172__.RAST.CDS.1977

7. NADH dehydrogenase (ubiquinone-8 & 3.5 protons), periplasmatic (NADH6pp)
   4.5 H+ [cytoplasm] + NADH [cytoplasm] + Ubiquinone-8 [cytoplasm] => 3.5 H+ [periplasm] + NAD+ [cytoplasm] + Ubiquinol-8 [cytoplasm]

8. Nitrate reductase (Ubiquinol-8), periplasmatic (NO3R1pp)
   2 H+ [cytoplasm] + Nitrate [cytoplasm] + Ubiquinol-8 [cytoplasm] => H2O [cytoplasm] + 2 H+ [periplasm] + Nitrite [cytoplasm] + Ubiquinone-8 [cytoplasm]

9. nitrite Reductase (NADH) (NTRIR2x), EC 1.7.1.15
   5 H+ + 3 NADH + Nitrite => 2 H2O + 3 NAD+ + Ammonium  (cytoplasm)
   Genes: Morganella_morganii_FDAARGOS_172__.RAST.CDS.48 and unknown gene and Morganella_morganii_FDAARGOS_172__.RAST.CDS.49

10. Nitrite reductase (NADP) (NTRIR2y), EC 1.7.1.4
   5 H+ + 3 NADPH + Nitrite => 2 H2O + 3 NADP+ + Ammonium  (cytoplasm)
   Genes: Morganella_morganii_FDAARGOS_172__.RAST.CDS.49 or Morganella_morganii_FDAARGOS_172__.RAST.CDS.48

11. cytochrome oxidase bd (menaquinol-8: 2 protons), periplasmatic (CYTBD2pp)
   2 H+ [cytoplasm] + Menaquinol 8 [cytoplasm] + 0.5 O2 [cytoplasm] => H2O [cytoplasm] + 2 H+ [periplasm] + Menaquinone 8 [cytoplasm]

12. Hydrogenase (menaquinone8: 2 protons), periplasmatic (HYD2pp)
   Hydrogen [cytoplasm] + 2 H+ [cytoplasm] + Menaquinone 8 [cytoplasm] => 2 H+ [periplasm] + Menaquinol 8 [cytoplasm]

13. Dimethyl sulfoxide reductase (Menaquinol 8) (DMSOR1), EC 1.8.5.3
   Dimethyl sulfoxide + Menaquinol 8 => Dimethyl sulfide + H2O + Menaquinone 8  (cytoplasm)
   Genes: (Morganella_morganii_FDAARGOS_172__.RAST.CDS.180 or Morganella_morganii_FDAARGOS_172__.RAST.CDS.170 or Morganella_morganii_FDAARGOS_172__.RAST.CDS.3230) and (Morganella_morganii_FDAARGOS_172__.RAST.CDS.169 or Morganella_morganii_FDAARGOS_172__.RAST.CDS.3231 or Morganella_morganii_FDAARGOS_172__.RAST.CDS.179) and (Morganella_morganii_FDAARGOS_172__.RAST.CDS.3229 or Morganella_morganii_FDAARGOS_172__.RAST.CDS.171 or Morganella_morganii_FDAARGOS_172__.RAST.CDS.181)

14. NADH dehydrogenase (menaquinone-8 & 0 protons) (NADH10), EC 1.6.5.3
   H+ + Menaquinone 8 + NADH => Menaquinol 8 + NAD+  (cytoplasm)
   Genes: Morganella_morganii_FDAARGOS_172__.RAST.CDS.1977

15. Nitrate reductase (Menaquinol-8), periplasmatic (NO3R2pp)
   2 H+ [cytoplasm] + Menaquinol 8 [cytoplasm] + Nitrate [cytoplasm] => H2O [cytoplasm] + 2 H+ [periplasm] + Menaquinone 8 [cytoplasm] + Nitrite [cytoplasm]

16. Trimethylamine N-oxide reductase (menaquinol 8) (TMAOR1), EC 1.6.6.9
   H+ + Menaquinol 8 + Trimethylamine N-oxide => H2O + Menaquinone 8 + trimethylamine  (cytoplasm)
   Genes: (Morganella_morganii_FDAARGOS_172__.RAST.CDS.179 or Morganella_morganii_FDAARGOS_172__.RAST.CDS.3231 or Morganella_morganii_FDAARGOS_172__.RAST.CDS.169) and (Morganella_morganii_FDAARGOS_172__.RAST.CDS.181 or Morganella_morganii_FDAARGOS_172__.RAST.CDS.3229 or Morganella_morganii_FDAARGOS_172__.RAST.CDS.171) and (Morganella_morganii_FDAARGOS_172__.RAST.CDS.3230 or Morganella_morganii_FDAARGOS_172__.RAST.CDS.180 or Morganella_morganii_FDAARGOS_172__.RAST.CDS.170)

17. Dimethyl sulfoxide reductase (Demethylmenaquinol 8) (DMSOR2), EC 1.8.5.3
   2-Demethylmenaquinol 8 + Dimethyl sulfoxide => 2-Demethylmenaquinone 8 + Dimethyl sulfide + H2O  (cytoplasm)
   Genes: (Morganella_morganii_FDAARGOS_172__.RAST.CDS.3231 or Morganella_morganii_FDAARGOS_172__.RAST.CDS.179 or Morganella_morganii_FDAARGOS_172__.RAST.CDS.169) and (Morganella_morganii_FDAARGOS_172__.RAST.CDS.171 or Morganella_morganii_FDAARGOS_172__.RAST.CDS.3229 or Morganella_morganii_FDAARGOS_172__.RAST.CDS.181) and (Morganella_morganii_FDAARGOS_172__.RAST.CDS.180 or Morganella_morganii_FDAARGOS_172__.RAST.CDS.170 or Morganella_morganii_FDAARGOS_172__.RAST.CDS.3230)

18. Hydrogenase (Demethylmenaquinone-8: 2 protons) (HYD3), EC 1.12.99.6
   2-Demethylmenaquinone 8 + Hydrogen => 2-Demethylmenaquinol 8  (cytoplasm)
   Genes: Morganella_morganii_FDAARGOS_172__.RAST.CDS.2601 and Morganella_morganii_FDAARGOS_172__.RAST.CDS.2598

19. Trimethylamine N-oxide reductase (demethylmenaquinol 8) (TMAOR2), EC 1.6.6.9
   2-Demethylmenaquinol 8 + H+ + Trimethylamine N-oxide => 2-Demethylmenaquinone 8 + H2O + trimethylamine  (cytoplasm)
   Genes: (Morganella_morganii_FDAARGOS_172__.RAST.CDS.181 or Morganella_morganii_FDAARGOS_172__.RAST.CDS.3229 or Morganella_morganii_FDAARGOS_172__.RAST.CDS.171) and (Morganella_morganii_FDAARGOS_172__.RAST.CDS.169 or Morganella_morganii_FDAARGOS_172__.RAST.CDS.179 or Morganella_morganii_FDAARGOS_172__.RAST.CDS.3231) and (Morganella_morganii_FDAARGOS_172__.RAST.CDS.180 or Morganella_morganii_FDAARGOS_172__.RAST.CDS.170 or Morganella_morganii_FDAARGOS_172__.RAST.CDS.3230)

20. NADH dehydrogenase (demethylmenaquinone-8 & 0 protons) (NADH9), EC 1.6.5.3
   2-Demethylmenaquinone 8 + H+ + NADH => 2-Demethylmenaquinol 8 + NAD+  (cytoplasm)
   Genes: Morganella_morganii_FDAARGOS_172__.RAST.CDS.1977

Genes: Morganella_morganii_FDAARGOS_172__.RAST.CDS.180, Morganella_morganii_FDAARGOS_172__.RAST.CDS.170, Morganella_morganii_FDAARGOS_172__.RAST.CDS.3230, Morganella_morganii_FDAARGOS_172__.RAST.CDS.169, Morganella_morganii_FDAARGOS_172__.RAST.CDS.3231, Morganella_morganii_FDAARGOS_172__.RAST.CDS.179, Morganella_morganii_FDAARGOS_172__.RAST.CDS.3229, Morganella_morganii_FDAARGOS_172__.RAST.CDS.171, Morganella_morganii_FDAARGOS_172__.RAST.CDS.181, Morganella_morganii_FDAARGOS_172__.RAST.CDS.3414, Morganella_morganii_FDAARGOS_172__.RAST.CDS.2601, Morganella_morganii_FDAARGOS_172__.RAST.CDS.2598, Morganella_morganii_FDAARGOS_172__.RAST.CDS.1977, Morganella_morganii_FDAARGOS_172__.RAST.CDS.48, Morganella_morganii_FDAARGOS_172__.RAST.CDS.49